Pathway: Glycosphingolipid biosynthesis - ganglio series - Theropithecus gelada (gelada)
KEGG pathway tge00604
Organism: Theropithecus gelada (gelada) (Eukaryotes > Animals > Mammals > Primates)
Genes are placed on KEGG's reference pathway by orthology. The organism may not use every step.
Class: Metabolism > Glycan biosynthesis and metabolism

## Glycosphingolipid biosynthesis, ganglio series, LacCer => GT3 (module M00069, complete in this genome)
(1) Lactosylceramide => GM3. CMP-N-acetylneuraminate + Lactosylceramide <=> CMP + GM3 (R05937, EC 2.4.3.9). Catalysed by lactosylceramide alpha-2,3-sialyltransferase (sialyltransferase 9): ST3GAL5 (112604851).
(2) GM3 => GD3. CMP-N-acetylneuraminate + GM3 <=> CMP + GD3 (R05940, EC 2.4.3.8). Catalysed by alpha-N-acetylneuraminate alpha-2,8-sialyltransferase (sialyltransferase 8A): ST8SIA1 (112635598).
(3) GD3 => GT3. CMP-N-acetylneuraminate + GD3 <=> CMP + GT3 (R05947, EC 2.4.3.8). Catalysed by alpha-N-acetyl-neuraminate alpha-2,8-sialyltransferase (sialyltransferase 8E): ST8SIA5 (112611456); alpha-N-acetylneuraminate alpha-2,8-sialyltransferase (sialyltransferase 8A): ST8SIA1.

## Further reactions
* Lactosylceramide => GA2. UDP-N-acetyl-D-galactosamine + Lactosylceramide <=> UDP + GA2 (R05938, EC 2.4.1.92). Catalysed by (N-Acetylneuraminyl)-galactosylglucosylceramide N-acetylgalactosaminyltransferase: B4GALNT1 (112634643).
* GA2 => Asialo-GM1. UDP-D-galactose + GA2 <=> UDP + Asialo-GM1 (R05956, EC 2.4.1.62). Catalysed by ganglioside galactosyltransferase: B3GALT4 (112623234).
* Asialo-GM1 => GM1b. CMP-N-acetylneuraminate + Asialo-GM1 <=> CMP + GM1b (R05957, EC 2.4.3.2). Catalysed by beta-galactoside alpha-2,3-sialyltransferase (sialyltransferase 4A): ST3GAL1 (112630265); beta-galactoside alpha-2,3-sialyltransferase (sialyltransferase 4B): ST3GAL2 (112614575).
* GM1b => GD1c. CMP-N-acetylneuraminate + GM1b <=> CMP + GD1c (R05958). Catalysed by alpha-N-acetyl-neuraminate alpha-2,8-sialyltransferase (sialyltransferase 8E): ST8SIA5.
* GM1b => GD1a. CMP-N-acetylneuraminate + GM1b <=> CMP + GD1a (R05959, EC 2.4.3.7). Catalysed by N-acetylgalactosaminide alpha-2,6-sialyltransferase (sialyltransferase 7C): ST6GALNAC3 (112627356); N-acetylgalactosaminide alpha-2,6-sialyltransferase (sialyltransferase 7D): ST6GALNAC4 (112608484); N-acetylgalactosaminide alpha-2,6-sialyltransferase (sialyltransferase 7E): ST6GALNAC5 (112604832); N-acetylgalactosaminide alpha-2,6-sialyltransferase (sialyltransferase 7F): ST6GALNAC6 (112607793).
* GM3 => GM2. UDP-N-acetyl-D-galactosamine + GM3 <=> UDP + GM2 (R05939, EC 2.4.1.92). Catalysed by (N-Acetylneuraminyl)-galactosylglucosylceramide N-acetylgalactosaminyltransferase: B4GALNT1.
* GM2 => GM1. UDP-D-galactose + GM2 <=> UDP + GM1 (R05941, EC 2.4.1.62). Catalysed by ganglioside galactosyltransferase: B3GALT4.
* GM1 => GD1a. CMP-N-acetylneuraminate + GM1 <=> CMP + GD1a (R05942, EC 2.4.3.2). Catalysed by beta-galactoside alpha-2,3-sialyltransferase (sialyltransferase 4A): ST3GAL1; beta-galactoside alpha-2,3-sialyltransferase (sialyltransferase 4B): ST3GAL2.
* GD1a => GT1a. CMP-N-acetylneuraminate + GD1a <=> CMP + GT1a (R05943, EC 2.4.3.-). Catalysed by alpha-N-acetyl-neuraminate alpha-2,8-sialyltransferase (sialyltransferase 8E): ST8SIA5.
* GD1a => GT1aalpha. CMP-N-acetylneuraminate + GD1a <=> CMP + GT1aalpha (R05945). Catalysed by N-acetylgalactosaminide alpha-2,6-sialyltransferase (sialyltransferase 7F): ST6GALNAC6.
* GM1 => GM2. GM1 + H2O <=> GM2 + D-Galactose (R06010, EC 3.2.1.23). Catalysed by beta-galactosidase: GLB1 (112617567).
* GM2 => GM3. GM2 + H2O <=> GM3 + N-Acetyl-D-galactosamine (R06004, EC 3.2.1.52). Catalysed by hexosaminidase: HEXB (112626784), HEXA (112627428).
* GD3 => GD2. UDP-N-acetyl-D-galactosamine + GD3 <=> UDP + GD2 (R05946, EC 2.4.1.92). Catalysed by (N-Acetylneuraminyl)-galactosylglucosylceramide N-acetylgalactosaminyltransferase: B4GALNT1.
* GD2 => GD1b. UDP-D-galactose + GD2 <=> UDP + GD1b (R05948, EC 2.4.1.62). Catalysed by ganglioside galactosyltransferase: B3GALT4.
* GD1b => GT1b. CMP-N-acetylneuraminate + GD1b <=> CMP + GT1b (R05949, EC 2.4.3.2). Catalysed by beta-galactoside alpha-2,3-sialyltransferase (sialyltransferase 4A): ST3GAL1; beta-galactoside alpha-2,3-sialyltransferase (sialyltransferase 4B): ST3GAL2.
* GT1b => GQ1b. CMP-N-acetylneuraminate + GT1b <=> CMP + GQ1b (R05950, EC 2.4.99.-). Catalysed by alpha-N-acetyl-neuraminate alpha-2,8-sialyltransferase (sialyltransferase 8E): ST8SIA5.
* GT1b => GQ1balpha. CMP-N-acetylneuraminate + GT1b <=> CMP + GQ1balpha (R05951). Catalysed by N-acetylgalactosaminide alpha-2,6-sialyltransferase (sialyltransferase 7F): ST6GALNAC6.
* GT3 => GT2. UDP-N-acetyl-D-galactosamine + GT3 <=> UDP + GT2 (R05952, EC 2.4.1.92). Catalysed by (N-Acetylneuraminyl)-galactosylglucosylceramide N-acetylgalactosaminyltransferase: B4GALNT1.
* GT2 => GT1c. UDP-D-galactose + GT2 <=> UDP + GT1c (R05953, EC 2.4.1.62). Catalysed by ganglioside galactosyltransferase: B3GALT4.

## Other genes on the map
* SLC33A1 (112618941): MFS transporter, PAT family, solute carrier family 33 (acetyl-CoA transportor), member 1 [K03372; EC 2.3.1.-]

## Modules complete in this genome
* Glycosphingolipid biosynthesis, ganglio series, LacCer => GT3 (M00069)
